Organism: Homo sapiens

Components:
CDH19 (Cadherin-19, UniProt Q9H159)
SFXN1 (Sideroflexin-1, UniProt Q9H9B4)
THAP1 (THAP domain-containing protein 1, UniProt Q9NVV9)

hu.MAP: huMAP3_14552.1
Evidence: machine learning method evidence used in automatic assertion (ECO:0008004)

Complex: Predicted complex CDH19-SFXN1-THAP1
Complex Portal accession: CPX-24842